# Protein homeostasis > protein repair

Organism: Trochodendron aralioides
Source: MapMan bin assignment (PLAZA 5.0)

Protein homeostasis > protein repair > protein-L-isoaspartate methyltransferase (2):
- TAR622G0655
- TAR629G1150

Identifier: 19.5
Parent bin: Protein homeostasis
Child terms with annotated genes: Protein homeostasis > protein repair > protein-L-isoaspartate methyltransferase (2)
